Vesicle trafficking > multi-pathway trafficking regulation > target membrane fusion > SNARE membrane fusion complexes > Qc-type SNARE components > SYP7-group component
Beta vulgaris subsp. vulgaris, MapMan bin assignment (MapMan store resource 534)

Identifier: 22.5.3.1.4.3
Parent bin: Vesicle trafficking > multi-pathway trafficking regulation > target membrane fusion > SNARE membrane fusion complexes > Qc-type SNARE components

Genes assigned to this bin (3):
- bv7_162350_hsrq
- bv1_004330_arou
- bv9_208130_euhx
